Organism: Mus musculus (translated from human by orthology)

Regulation collected from pathway and interaction resources:
- Foxp3 (Forkhead box protein P3) regulates transcription of [this gene product] [HTRIdb; PMID 20554955]
- Tp73 (Tumor protein p73) regulates transcription of [this gene product] [HTRIdb; PMID 21245298]

Target: Pcnx1
Identifier: Q9QYC1
Protein name: Pecanex-like protein 1